1-deoxy-D-xylulose 5-phosphate biosynthesis in Parvibium lacunae

Class: Metabolic intermediate biosynthesis. Proteins placed by automatic annotation (unreviewed entries).

Sub-pathway: 1-deoxy-D-xylulose 5-phosphate from D-glyceraldehyde 3-phosphate and pyruvate
Step 1 of 1: 1-deoxy-D-xylulose-5-phosphate synthase (EC 2.2.1.7). Genes: dxs (DU000_00345, A0A368L6C2)
  D-glyceraldehyde 3-phosphate + pyruvate + H(+) = 1-deoxy-D-xylulose 5-phosphate + CO2 [RHEA:12605]
